A KEGG organism pathway
Organism: Lactococcus petauri (Prokaryotes > Bacteria > Bacilli > Lactococcus)
Projected from a reference pathway through KEGG orthologs, so not all of it need apply to this organism.
Only part of this genome's gene assignments is listed here.

Reaction sequence 1
(1) Acetyl-CoA <=> Acetyl phosphate. Acetyl-CoA + Orthophosphate <=> CoA + Acetyl phosphate (R00230, EC 2.3.1.8). Catalysed by phosphate acetyltransferase: pta (lgb_01327).
(2) Acetyl phosphate <=> Acetate. ATP + Acetate <=> ADP + Acetyl phosphate (R00315, EC 2.7.2.1). Catalysed by acetate kinase: ackA_1 (lgb_01793), ackA_2 (lgb_01794).

Further reactions
  Acetyl-CoA => Malonyl-CoA. ATP + Acetyl-CoA + HCO3- <=> ADP + Orthophosphate + Malonyl-CoA (R00742, EC 6.4.1.2). Catalysed by acetyl-CoA carboxylase, biotin carboxylase subunit: accC (lgb_00526); acetyl-CoA carboxylase carboxyl transferase subunit alpha: accA (lgb_00529); acetyl-CoA carboxylase carboxyl transferase subunit beta: accD (lgb_00528); acetyl-CoA carboxylase biotin carboxyl carrier protein: accB (lgb_00524).
  Acetoacetyl-CoA => Acetyl-CoA. 2 Acetyl-CoA <=> CoA + Acetoacetyl-CoA (R00238, EC 2.3.1.9). Catalysed by acetyl-CoA C-acetyltransferase: thlA (lgb_01252).
  Acetyl-CoA => Pyruvate. 2 Reduced ferredoxin + Acetyl-CoA + CO2 + 2 H+ <=> 2 Oxidized ferredoxin + Pyruvate + CoA (R01196, EC 1.2.7.1). Catalysed by pyruvate-ferredoxin/flavodoxin oxidoreductase: lgb_00309.
  Acetyl-CoA => Pyruvate. Pyruvate + CoA + Oxidized flavodoxin <=> Acetyl-CoA + CO2 + Reduced flavodoxin (R10866, EC 1.2.8.1). Catalysed by pyruvate-ferredoxin/flavodoxin oxidoreductase: lgb_00309.
  Pyruvate => Phosphoenolpyruvate. ATP + Pyruvate + Orthophosphate <=> AMP + Phosphoenolpyruvate + Diphosphate (R00206, EC 2.7.9.1). Catalysed by pyruvate, orthophosphate dikinase: ppdK (lgb_01156).
  Pyruvate => Oxaloacetate. ATP + Pyruvate + HCO3- <=> ADP + Orthophosphate + Oxaloacetate (R00344, EC 6.4.1.1). Catalysed by pyruvate carboxylase: pycA (lgb_00366).
  Formate + Tetrahydrofolate => 10-Formyltetrahydrofolate. Tetrahydrofolate + Formate + ATP <=> ADP + Orthophosphate + 10-Formyltetrahydrofolate (R00943, EC 6.3.4.3). Catalysed by formate--tetrahydrofolate ligase: fhs1 (lgb_00766).
  10-Formyltetrahydrofolate => 5,10-Methenyltetrahydrofolate. 5,10-Methenyltetrahydrofolate + H2O <=> 10-Formyltetrahydrofolate + H+ (R01655, EC 3.5.4.9). Catalysed by methylenetetrahydrofolate dehydrogenase (NADP+) / methenyltetrahydrofolate cyclohydrolase: folD (lgb_00574).
  5,10-Methenyltetrahydrofolate => 5,10-Methylenetetrahydrofolate. 5,10-Methylenetetrahydrofolate + NADP+ <=> 5,10-Methenyltetrahydrofolate + NADPH (R01220, EC 1.5.1.5). Catalysed by methylenetetrahydrofolate dehydrogenase (NADP+) / methenyltetrahydrofolate cyclohydrolase: folD.

Name of this pathway: Carbon fixation pathways in prokaryotes - Lactococcus petauri
KEGG pathway lpet00720
Class: Metabolism > Energy metabolism

Carbon fixation is an important pathway for autotrophs living in various environments. Plants and cyanobacteria fix CO2 as organic compounds using solar energy mainly by the reductive pentose phosphate cycle (also called Calvin cycle, Calvin-Benson cycle, or Calvin-Benson-Bassham cycle). There are, at least, five additional carbon fixation pathways known to exist in autotrophic bacteria and archaea, which differ in reducing compounds, energy source, and oxygen sensitivity of enzymes. (i) The reductive citric acid cycle (Arnon-Buchanan cycle) is found in microaerophiles and anaerobes, such as green sulfur bacteria. In one complete turn of this cycle, four molecules of CO2 are fixed by the enzymes that are sensitive to oxygen, resulting in the production of one molecule of oxaloacetate, which is itself an intermediate of the cycle. (ii) The reductive acetyl-CoA pathway (Wood-Ljungdahl pathway) is found in strictly anaerobic bacteria and archaea (Proteobacteria, Planctomycetes, Spirochaetes, and Euryarchaeota), some of which are methane-forming. A bifunctional enzyme, carbon monoxide dehydrogenase/acetyl-CoA synthase, catalyzes the reactions from CO2 to CO and from CO2 to a methyl group, and then to generate acetyl-CoA. (iii) The 3-hydroxypropionate bicycle is found in some green non-sulphur bacteria of the family Chloroflexaceae. In one complete turn of this bicycle, three molecules of bicarbonate are converted into one molecule of pyruvate. In addition, this bicycle provides the secondary benefit of useful intermediates for biosynthesis: acetyl-CoA, glyoxylate, and succinyl-CoA. (iv) The hydroxypropionate-hydroxybutyrate cycle is found in aerobic Crenarchaeota, Acidianus, Metallosphaera, and Sulfolobales. Some of the intermediates and the carboxylation reactions are the same as in the 3-hydroxypropionate bicycle. One complete turn of this cycle generates two molecules of acetyl-CoA, one of which is reutilized in the the cycle and the other is removed for cell material biosynthesis. (v) The dicarboxylate-hydroxybutyrate cycle was named after its intermediates: succinate (a kind of dicarboxylate) and hydroxybutyrate. This cycle has been found only in Ignicoccus hospitals, a strictly anaerobic hyperthermophilic archaea. Recent genome study suggests that this cycle may exist in Desulfurococcales (to which Ignicoccus belongs) and Thermoproteales (a taxon close to the origin of archaea). The first half of the cycle, from acetyl-CoA to succinate-CoA, corresponds to the reductive citric acid cycle and the latter half of the cycle, from succinate-CoA to two molecules of acetyl-CoA, corresponds to the hydroxypropionate-hydroxybutyrate cycle.

Modules complete in this genome
  Phosphate acetyltransferase-acetate kinase pathway, acetyl-CoA => acetate (M00579)
